Naphthalene degradation - Agrobacterium cucumeris
KEGG pathway acuc00626
Organism: Agrobacterium cucumeris (Prokaryotes > Bacteria > Alphaproteobacteria > Agrobacterium)
Projected from a reference pathway through KEGG orthologs, so not all of it need apply to this organism.
Class: Metabolism > Xenobiotics biodegradation and metabolism

[Reactions]
* 1-Hydroxymethylnaphthalene => 1-Naphthaldehyde. 1-Hydroxymethylnaphthalene + NAD+ <=> 1-Naphthaldehyde + NADH + H+ (R06917, EC 1.1.1.1). Catalysed by S-(hydroxymethyl)glutathione dehydrogenase / alcohol dehydrogenase: KZ699_06790, KZ699_16495; alcohol dehydrogenase, propanol-preferring: adhP (KZ699_01635), KZ699_09210.
* (2-Naphthyl)methanol => 2-Naphthaldehyde. (2-Naphthyl)methanol + NAD+ <=> 2-Naphthaldehyde + NADH + H+ (R06927, EC 1.1.1.1). Catalysed by S-(hydroxymethyl)glutathione dehydrogenase / alcohol dehydrogenase: KZ699_06790, KZ699_16495; alcohol dehydrogenase, propanol-preferring: adhP, KZ699_09210.
